# Enzyme classification > EC_1 oxidoreductases > EC_1.16 oxidoreductase oxidizing metal ion

Organism: Petunia axillaris
Source: MapMan bin assignment (PLAZA 5.0)

Genes assigned to this bin (1):
- Peaxi162Scf01132g00315

Identifier: 50.1.15
Parent bin: Enzyme classification > EC_1 oxidoreductases
